Photosynthesis > photophosphorylation > photosystem II > photosynthetic acclimation > acclimation factor activities > light-responsive regulatory protein (SEP)
Selaginella moellendorffii, MapMan bin assignment (PLAZA 5.0)

Identifier: 1.1.1.5.5.3
Parent bin: Photosynthesis > photophosphorylation > photosystem II > photosynthetic acclimation > acclimation factor activities

Genes assigned to this bin (5):
SMO358G0032 SMO229G0021 SMO340G0196 SMO356G0636 SMO174G0105
